Cationic antimicrobial peptide (CAMP) resistance - Polynucleobacter paludilacus
KEGG pathway ppal01503
Organism: Polynucleobacter paludilacus (Prokaryotes > Bacteria > Betaproteobacteria > Polynucleobacter)
The steps and any description are KEGG's general ones. This genome's genes are matched to them by orthology.
Class: Human Diseases > Drug resistance: antimicrobial

Interactions and regulation (reference wiring, genes placed by orthology):
AOC06_04855 [acrA] binds AOC06_04850 [acrB].
lpxA activates KDO2-lipid A.

Genes:
AOC06_06175: glycosyltransferase [K10012; EC 2.4.2.53]
AOC06_06190: polysaccharide deacetylase family protein [K13014; EC 3.5.1.-]
AOC06_02225: N-acetylmuramoyl-L-alanine amidase [K01448; EC 3.5.1.28]
AOC06_06320: DegQ family serine endoprotease [K04771; EC 3.4.21.107]
AOC06_08255: thiol:disulfide interchange protein DsbA/DsbL [K03673; EC 1.8.4.15]
AOC06_04165: peptidylprolyl isomerase [K03767; EC 5.2.1.8]
AOC06_04855: efflux RND transporter periplasmic adaptor subunit [K03585]
AOC06_04850: efflux RND transporter permease subunit [K18138]
lpxA (AOC06_03045): acyl-ACP--UDP-N-acetylglucosamine O-acyltransferase [K00677; EC 2.3.1.129]
